Hydrolases: acting on peptide bonds (peptidases) (EC 3.4) in the metabolic network seed_Seed269799_3 of Geobacter metallireducens (strain ATCC 53774 / DSM 7210 / GS-15)

- RXN0-6974.c (rxn12635): glycyl-L-methionine + H2O <=> glycine + L-methionine [cytoplasm]. Genes: peg.1057 or peg.3336 or peg.675. EC 3.4.13.18
- RXN0-6976.c (rxn12639): L-alanine + L-glutamine <=> L-alanyl-L-glutamine + H2O [cytoplasm]. Genes: peg.1057 or peg.3336 or peg.675. EC 3.4.13.18
- RXN0-6977.c (rxn12641): L-alanine + glycine <=> L-alanylglycine + H2O [cytoplasm]. Genes: peg.1057 or peg.3336 or peg.675. EC 3.4.11.1, 3.4.11.2, 3.4.13.18, 3.4.13.19
- RXN0-6978.c (rxn12642): L-alanine + L-histidine <=> L-alanyl-L-histidine + H2O [cytoplasm]. Genes: peg.1057 or peg.3336 or peg.675. EC 3.4.13.18
- RXN0-6983.c (rxn12646): glycyl-L-glutamine + H2O <=> glycine + L-glutamine [cytoplasm]. Genes: peg.1057 or peg.3336 or peg.675. EC 3.4.13.18
- Gly-Cys aminopeptidase (rxn12844): glycine + L-cysteine <=> Gly-Cys + H2O [cytoplasm]. Genes: peg.1057 or peg.3336 or peg.675. EC 3.4.11.2
- Gly-Try aminopeptidase (rxn12847): L-tyrosine + glycine <=> Gly-Tyr + H2O [cytoplasm]. Genes: peg.1057 or peg.3336 or peg.675. EC 3.4.11.2
- Gly-Phe aminopeptidase (rxn12846): glycine + L-phenylalanine <=> Gly-Phe + H2O [cytoplasm]. Genes: peg.1057 or peg.3336 or peg.675. EC 3.4.11.2
- RXN0-6975.c (rxn12633): L-alanine + L-aspartate <=> L-alanyl-L-aspartate + H2O [cytoplasm]. Genes: peg.1057 or peg.3336 or peg.675. EC 3.4.13.18
- RXN0-6979.c (rxn12643): L-alanine + L-leucine <=> L-alanyl-L-leucine + H2O [cytoplasm]. Genes: peg.1057 or peg.3336 or peg.675. EC 3.4.13.18
- RXN0-6987.c (rxn12637): L-aspartate + glycine <=> glycyl-L-aspartate + H2O [cytoplasm]. Genes: peg.1057 or peg.3336 or peg.675. EC 3.4.13.18
- Gly-Leu aminopeptidase (rxn12845): L-leucine + glycine <=> glycyl-L-leucine + H2O [cytoplasm]. Genes: peg.1057 or peg.3336 or peg.675. EC 3.4.11.2
- L-cysteinylglycine dipeptidase (rxn00650): L-cysteinylglycine + H2O <=> glycine + L-cysteine [cytoplasm]. Genes: peg.1057 or peg.3336 or peg.675. EC 3.4.11.1, 3.4.11.2, 3.4.11.23, 3.4.13.18
